Organism: Oryza alta
Source: MapMan bin assignment (PLAZA 5.0)

Genes assigned to this bin (4):
GWHGAZTO053683, GWHGAZTO040780, GWHGAZTO006554, GWHGAZTO058876

MapMan bin: RNA processing > pre-mRNA splicing > U2-type-intron-specific major spliceosome > U1 small nuclear ribonucleoprotein particle (snRNP) > pre-mRNA splicing regulator (DDX5)
Identifier: 16.2.1.1.4
Parent bin: RNA processing > pre-mRNA splicing > U2-type-intron-specific major spliceosome > U1 small nuclear ribonucleoprotein particle (snRNP)
